Organism: Solanum lycopersicum

Receptors in cell-cell communication lists:
K4C985: listed by PlantPhoneDB; from orthologs
K4DAR0: listed by PlantPhoneDB; from orthologs

Ligand: K4D1V6